Transport, Inner Membrane in Vibrio tritonius JCM 16456 (part 1 of 2)
Subsystem of EMBL GEMs Vibrio tritonius JCM 16456, a genome-scale metabolic model of Vibrio tritonius JCM 16456. It holds 224 reactions and 152 genes.
The model file names no subsystems; reactions are grouped by the subsystem or pathway that their identifiers have in BiGG, VMH, KEGG or MetaCyc, so a group may be only a fragment of its pathway.

1. 1,2 diacylglycerol transport via flipping (periplasm to cytoplasm, n-C18:1)
   1,2-Diacyl-sn-glycerol (dioctadec-11-enoyl, n-C18:1) [periplasm] => 1,2-Diacyl-sn-glycerol (dioctadec-11-enoyl, n-C18:1) [cytosol]

2. (R)-Propane-1,2-diol facilitated transport (periplasm)
   (R)-Propane-1,2-diol [periplasm] <=> (R)-Propane-1,2-diol [cytosol]

3. (S)-Propane-1,2-diol facilitated transport (periplasm)
   (S)-Propane-1,2-diol [periplasm] <=> (S)-Propane-1,2-diol [cytosol]

4. 2-Acyl-sn-glycero-3-phosphatidate (n-C12:0) transporter via facilitated diffusion (periplasm)
   2-dodecanoyl-sn-glycerol 3-phosphate [periplasm] => 2-dodecanoyl-sn-glycerol 3-phosphate [cytosol]

5. 2-Acyl-sn-glycero-3-phosphatidate (n-C14:0) transporter via facilitated diffusion (periplasm)
   2-tetradecanoyl-sn-glycerol 3-phosphate [periplasm] => 2-tetradecanoyl-sn-glycerol 3-phosphate [cytosol]

6. 2-Acyl-sn-glycero-3-phosphatidate (n-C14:1) transporter via facilitated diffusion (periplasm)
   2-tetradec-7-enoyl-sn-glycerol 3-phosphate [periplasm] => 2-tetradec-7-enoyl-sn-glycerol 3-phosphate [cytosol]

7. 2-Acyl-sn-glycero-3-phosphatidate (n-C16:0) transporter via facilitated diffusion (periplasm)
   2-hexadecanoyl-sn-glycerol 3-phosphate [periplasm] => 2-hexadecanoyl-sn-glycerol 3-phosphate [cytosol]

8. 2-Acyl-sn-glycero-3-phosphatidate (n-C16:1) transporter via facilitated diffusion (periplasm)
   2-hexadec-9-enoyl-sn-glycerol 3-phosphate [periplasm] => 2-hexadec-9-enoyl-sn-glycerol 3-phosphate [cytosol]

9. 2-Acyl-sn-glycero-3-phosphatidate (n-C18:0) transporter via facilitated diffusion (periplasm)
   2-octadecanoyl-sn-glycerol 3-phosphate [periplasm] => 2-octadecanoyl-sn-glycerol 3-phosphate [cytosol]

10. 2-Acyl-sn-glycero-3-phosphatidate (n-C18:1) transporter via facilitated diffusion (periplasm)
   2-octadec-11-enoyl-sn-glycerol 3-phosphate [periplasm] => 2-octadec-11-enoyl-sn-glycerol 3-phosphate [cytosol]

11. 2-Acyl-sn-glycero-3-phosphoethanolamine (n-C12:0) transporter via facilitated diffusion (periplasm)
   2-Acyl-sn-glycero-3-phosphoethanolamine (n-C12:0) [periplasm] => 2-Acyl-sn-glycero-3-phosphoethanolamine (n-C12:0) [cytosol]

12. 2-Acyl-sn-glycero-3-phosphoethanolamine (n-C14:0) transporter via facilitated diffusion (periplasm)
   2-Acyl-sn-glycero-3-phosphoethanolamine (n-C14:0) [periplasm] => 2-Acyl-sn-glycero-3-phosphoethanolamine (n-C14:0) [cytosol]

13. 2-Acyl-sn-glycero-3-phosphoethanolamine (n-C14:1) transporter via facilitated diffusion (periplasm)
   2-Acyl-sn-glycero-3-phosphoethanolamine (n-C14:1) [periplasm] => 2-Acyl-sn-glycero-3-phosphoethanolamine (n-C14:1) [cytosol]

14. 2-Acyl-sn-glycero-3-phosphoethanolamine (n-C16:0) transporter via facilitated diffusion (periplasm)
   2-Acyl-sn-glycero-3-phosphoethanolamine (n-C16:0) [periplasm] => 2-Acyl-sn-glycero-3-phosphoethanolamine (n-C16:0) [cytosol]

15. 2-Acyl-sn-glycero-3-phosphoethanolamine (n-C16:1) transporter via facilitated diffusion (periplasm)
   2-Acyl-sn-glycero-3-phosphoethanolamine (n-C16:1) [periplasm] => 2-Acyl-sn-glycero-3-phosphoethanolamine (n-C16:1) [cytosol]

16. 2-Acyl-sn-glycero-3-phosphoethanolamine (n-C18:0) transporter via facilitated diffusion (periplasm)
   2-Acyl-sn-glycero-3-phosphoethanolamine (n-C18:0) [periplasm] => 2-Acyl-sn-glycero-3-phosphoethanolamine (n-C18:0) [cytosol]

17. 2-Acyl-sn-glycero-3-phosphoethanolamine (n-C18:1) transporter via facilitated diffusion (periplasm)
   2-Acyl-sn-glycero-3-phosphoethanolamine (n-C18:1) [periplasm] => 2-Acyl-sn-glycero-3-phosphoethanolamine (n-C18:1) [cytosol]

18. 2-Acyl-sn-glycero-3-phosphoglycerol (n-C12:0) transporter via facilitated diffusion (periplasm)
   2-Acyl-sn-glycero-3-phosphoglycerol (n-C12:0) [periplasm] => 2-Acyl-sn-glycero-3-phosphoglycerol (n-C12:0) [cytosol]

19. 2-Acyl-sn-glycero-3-phosphoglycerol (n-C14:0) transporter via facilitated diffusion (periplasm)
   2-Acyl-sn-glycero-3-phosphoglycerol (n-C14:0) [periplasm] => 2-Acyl-sn-glycero-3-phosphoglycerol (n-C14:0) [cytosol]

20. 2-Acyl-sn-glycero-3-phosphoglycerol (n-C14:1) transporter via facilitated diffusion (periplasm)
   2-Acyl-sn-glycero-3-phosphoglycerol (n-C14:1) [periplasm] => 2-Acyl-sn-glycero-3-phosphoglycerol (n-C14:1) [cytosol]

21. 2-Acyl-sn-glycero-3-phosphoglycerol (n-C16:0) transporter via facilitated diffusion (periplasm)
   2-Acyl-sn-glycero-3-phosphoglycerol (n-C16:0) [periplasm] => 2-Acyl-sn-glycero-3-phosphoglycerol (n-C16:0) [cytosol]

22. 2-Acyl-sn-glycero-3-phosphoglycerol (n-C16:1) transporter via facilitated diffusion (periplasm)
   2-Acyl-sn-glycero-3-phosphoglycerol (n-C16:1) [periplasm] => 2-Acyl-sn-glycero-3-phosphoglycerol (n-C16:1) [cytosol]

23. 2-Acyl-sn-glycero-3-phosphoglycerol (n-C18:0) transporter via facilitated diffusion (periplasm)
   2-Acyl-sn-glycero-3-phosphoglycerol (n-C18:0) [periplasm] => 2-Acyl-sn-glycero-3-phosphoglycerol (n-C18:0) [cytosol]

24. 2-Acyl-sn-glycero-3-phosphoglycerol (n-C18:1) transporter via facilitated diffusion (periplasm)
   2-Acyl-sn-glycero-3-phosphoglycerol (n-C18:1) [periplasm] => 2-Acyl-sn-glycero-3-phosphoglycerol (n-C18:1) [cytosol]

25. 2DHGLCNkt tpp
   H+ [periplasm] + 2-Dehydro-D-gluconate [periplasm] => H+ [cytosol] + 2-Dehydro-D-gluconate [cytosol]

26. 4 hydroxyphenylacetate transport in via proton symport periplasm
   H+ [periplasm] + 4-Hydroxyphenylacetate [periplasm] => H+ [cytosol] + 4-Hydroxyphenylacetate [cytosol]
   Genes: WP_068718821.1

27. Acetoacetate transport via proton symport  (periplasm)
   Acetoacetate [periplasm] + H+ [periplasm] <=> Acetoacetate [cytosol] + H+ [cytosol]

28. Acetaldehyde reversible transport (periplasm)
   Acetaldehyde [periplasm] <=> Acetaldehyde [cytosol]
   Genes: none (spontaneous)

29. N-Acetyl-D-glucosamine transport via PEP:Pyr PTS  (periplasm)
   Phosphoenolpyruvate [cytosol] + N-Acetyl-D-glucosamine [periplasm] => N-Acetyl-D-glucosamine 6-phosphate [cytosol] + Pyruvate [cytosol]
   Genes: WP_068714272.1 and WP_068714307.1 and WP_068714309.1

30. Pyruvate reversible transport via proton symport (periplasm)
   H+ [periplasm] + Pyruvate [periplasm] <=> H+ [cytosol] + Pyruvate [cytosol]
   Genes: WP_068715511.1

31. O-Acetyl-L-serine export via facilitated transport
   O-Acetyl-L-serine [cytosol] => O-Acetyl-L-serine [periplasm]
   Genes: WP_068714489.1 or WP_068718407.1

32. Acetate reversible transport via proton symport (periplasm)
   Acetate [periplasm] + H+ [periplasm] <=> Acetate [cytosol] + H+ [cytosol]
   Genes: WP_068715511.1

33. Na+/Acetate symport (periplasm)
   Acetate [periplasm] + Sodium [periplasm] <=> Acetate [cytosol] + Sodium [cytosol]
   Genes: WP_068715511.1

34. Adenine transport via proton symport (reversible) (periplasm)
   Adenine [periplasm] + H+ [periplasm] <=> Adenine [cytosol] + H+ [cytosol]
   Genes: WP_068712337.1 or WP_068715526.1

35. Adenosine transport in via proton symport (periplasm)
   Adenosine [periplasm] + H+ [periplasm] <=> Adenosine [cytosol] + H+ [cytosol]
   Genes: WP_068713207.1

36. D-alanyl-D-alanine (DalaDala) transport via ABC system (periplasm)
   ATP [cytosol] + H2O [cytosol] + D-Alanyl-D-alanine [periplasm] => ADP [cytosol] + D-Alanyl-D-alanine [cytosol] + H+ [cytosol] + Phosphate [cytosol]
   Genes: (WP_068713168.1 and WP_068713397.1 and WP_068713398.1 and WP_068717410.1 and WP_082712394.1) or (WP_068717406.1 and WP_068717410.1 and WP_068717412.1 and WP_082712378.1 and WP_082712394.1)

37. L-alanine transport in via sodium symport (periplasm)
   L-Alanine [periplasm] + Sodium [periplasm] => L-Alanine [cytosol] + Sodium [cytosol]
   Genes: WP_068712210.1

38. Allantoin transport in via proton symport (periplasm)
   Allantoin [periplasm] + H+ [periplasm] <=> Allantoin [cytosol] + H+ [cytosol]
   Genes: WP_082712387.1

39. Aerobactin transport via ABC system (periplasm)
   ATP [cytosol] + H2O [cytosol] + Aerobactin [periplasm] => ADP [cytosol] + Aerobactin [cytosol] + H+ [cytosol] + Phosphate [cytosol]
   Genes: (WP_068711404.1 and WP_068711408.1 and WP_068714552.1) or (WP_068711404.1 and WP_068714552.1 and WP_068718538.1)

40. Arbutin transport via PEP:Pyr PTS (periplasm)
   Phosphoenolpyruvate [cytosol] + Arbutin [periplasm] => Arbutin 6-phosphate [cytosol] + Pyruvate [cytosol]
   Genes: (WP_068711618.1 and WP_068714307.1 and WP_068714309.1) or (WP_068713804.1 and WP_068714307.1 and WP_068714309.1)

41. L-ascorbate transport via PEP:Pyr PTS (periplasm)
   Phosphoenolpyruvate [cytosol] + L-Ascorbate [periplasm] => L-ascorbate-6-phosphate [cytosol] + Pyruvate [cytosol]

42. Arsenite efflux via ATP hydrolysis (periplasm), EC 3.6.3.16
   Arsenite [cytosol] + ATP [cytosol] + H2O [cytosol] => ADP [cytosol] + H+ [cytosol] + Phosphate [cytosol] + Arsenite [periplasm]

43. Arsenate reversible transport via symport (periplasm)
   H+ [periplasm] + Arsenate [periplasm] <=> Arsenate [cytosol] + H+ [cytosol]

44. L-aspartate transport via ABC system (periplasm), EC 3.6.3.21
   ATP [cytosol] + H2O [cytosol] + L-Aspartate [periplasm] => ADP [cytosol] + L-Aspartate [cytosol] + H+ [cytosol] + Phosphate [cytosol]
   Genes: WP_068713724.1 and WP_068713725.1 and WP_068713726.1 and WP_068713727.1

45. L-asparate transport via proton symport (3 H) (periplasm)
   L-Aspartate [periplasm] + 3 H+ [periplasm] => L-Aspartate [cytosol] + 3 H+ [cytosol]
   Genes: WP_068718425.1

46. L-aspartate transport in via proton symport (periplasm)
   L-Aspartate [periplasm] + H+ [periplasm] => L-Aspartate [cytosol] + H+ [cytosol]
   Genes: WP_068713590.1

47. Butanesulfonate transport via ABC system (periplasm)
   ATP [cytosol] + H2O [cytosol] + Butanesulfonate [periplasm] => ADP [cytosol] + Butanesulfonate [cytosol] + H+ [cytosol] + Phosphate [cytosol]

48. Butyrate transport via proton symport, reversible (periplasm)
   Butyrate (n-C4:0) [periplasm] + H+ [periplasm] <=> Butyrate (n-C4:0) [cytosol] + H+ [cytosol]
   Genes: WP_068715511.1

49. Butyrate transport via sodium symport (periplasm)
   Butyrate (n-C4:0) [periplasm] + Sodium [periplasm] => Butyrate (n-C4:0) [cytosol] + Sodium [cytosol]
   Genes: WP_068715511.1

50. Benzoate transport in via proton symport (periplasm)
   H+ [periplasm] + Benzoate [periplasm] => H+ [cytosol] + Benzoate [cytosol]
   Genes: WP_068713561.1

51. Cellobiose transport via PEPPyr PTS
   Phosphoenolpyruvate [cytosol] + Cellobiose [extracellular space] => Pyruvate [cytosol] + 6pgg c [cytosol]
   Genes: WP_068714866.1 and WP_068715218.1 and WP_068717029.1

52. L-Cysteinylglycine (Cys-Gly) transport via ABC system (periplasm)
   ATP [cytosol] + H2O [cytosol] + Cys-Gly [periplasm] => ADP [cytosol] + Cys-Gly [cytosol] + H+ [cytosol] + Phosphate [cytosol]
   Genes: WP_068713168.1 and WP_068713397.1 and WP_068713398.1 and WP_068717410.1 and WP_082712394.1

53. Choline transport via proton symport (periplasm)
   Choline [periplasm] + H+ [periplasm] => Choline [cytosol] + H+ [cytosol]
   Genes: WP_068716580.1 or WP_068718200.1

54. Chitobiose transport via PEP:Pyr PTS (periplasm)
   Phosphoenolpyruvate [cytosol] + N,N'-diacetylchitobiose [periplasm] => Diacetylchitobiose-6-phosphate [cytosol] + Pyruvate [cytosol]
   Genes: WP_068714309.1

55. CITt kt
   Citrate [periplasm] + H+ [periplasm] => Citrate [cytosol] + H+ [cytosol]
   Genes: WP_068716807.1

56. CO2 transporter via diffusion (periplasm)
   CO2 [periplasm] <=> CO2 [cytosol]
   Genes: none (spontaneous)

57. L-carnitine transport via ABC system (periplasm)
   ATP [cytosol] + H2O [cytosol] + L-Carnitine [periplasm] => ADP [cytosol] + L-Carnitine [cytosol] + H+ [cytosol] + Phosphate [cytosol]
   Genes: WP_068717254.1 and WP_068717257.1 and WP_068717259.1

58. L-carnitine outward transport (H+ antiport)
   L-Carnitine [periplasm] + H+ [periplasm] <=> L-Carnitine [cytosol] + H+ [cytosol]
   Genes: WP_068714058.1 or WP_068716807.1

59. D-carnitine transport via ABC system (periplasm)
   ATP [cytosol] + H2O [cytosol] + D-Carnitine [periplasm] => ADP [cytosol] + D-Carnitine [cytosol] + H+ [cytosol] + Phosphate [cytosol]
   Genes: WP_068717254.1 and WP_068717257.1 and WP_068717259.1

60. D-carnitine outward transport (H+ antiport)
   D-Carnitine [periplasm] + H+ [periplasm] <=> D-Carnitine [cytosol] + H+ [cytosol]
   Genes: WP_068714058.1 or WP_068716807.1

61. Crotonobetaine transport via ABC system (periplasm)
   ATP [cytosol] + H2O [cytosol] + Crotonobetaine [periplasm] => ADP [cytosol] + Crotonobetaine [cytosol] + H+ [cytosol] + Phosphate [cytosol]
   Genes: WP_068717254.1 and WP_068717257.1 and WP_068717259.1

62. Cronobetaine outward transport (H+ antiport)
   Crotonobetaine [periplasm] + H+ [periplasm] <=> Crotonobetaine [cytosol] + H+ [cytosol]
   Genes: WP_068714058.1 or WP_068716807.1

63. Cyanate transport via proton symport (periplasm)
   Cyanate [periplasm] + H+ [periplasm] => Cyanate [cytosol] + H+ [cytosol]
   Genes: WP_082712429.1

64. D-cysteine uptake via ABC system (periplasm)
   ATP [cytosol] + H2O [cytosol] + D-Cysteine [periplasm] => ADP [cytosol] + D-Cysteine [cytosol] + H+ [cytosol] + Phosphate [cytosol]

65. Cytidine transport in via proton symport (periplasm)
   Cytidine [periplasm] + H+ [periplasm] <=> Cytidine [cytosol] + H+ [cytosol]
   Genes: WP_068713207.1

66. Deoxyadenosine transport in via proton symport (periplasm)
   Deoxyadenosine [periplasm] + H+ [periplasm] => Deoxyadenosine [cytosol] + H+ [cytosol]
   Genes: WP_068713207.1

67. Deoxycytidine transport in via proton symport (periplasm)
   Deoxycytidine [periplasm] + H+ [periplasm] => Deoxycytidine [cytosol] + H+ [cytosol]
   Genes: WP_068713207.1

68. D-lactate transport via proton symport (periplasm)
   H+ [periplasm] + D-Lactate [periplasm] <=> H+ [cytosol] + D-Lactate [cytosol]
   Genes: WP_068717875.1

69. Deoxyuridine transport in via proton symport (periplasm)
   Deoxyuridine [periplasm] + H+ [periplasm] => Deoxyuridine [cytosol] + H+ [cytosol]
   Genes: WP_068713207.1

70. 1-deoxy-d-xyluose transport
   H+ [periplasm] + 1-deoxy-D-xylulose [periplasm] => 1-deoxy-D-xylulose [cytosol] + H+ [cytosol]

71. Ethanol reversible transport via diffusion (periplasm)
   Ethanol [periplasm] <=> Ethanol [cytosol]
   Genes: none (spontaneous)

72. Formaldehyde transport via diffusion (periplasm)
   Formaldehyde [periplasm] <=> Formaldehyde [cytosol]
   Genes: none (spontaneous)

73. Iron (II) transport via ABC system (GTP) (periplasm)
   GTP [cytosol] + H2O [cytosol] + Fe2+ [periplasm] => Fe2+ [cytosol] + GDP [cytosol] + H+ [cytosol] + Phosphate [cytosol]
   Genes: WP_068712491.1

74. Iron (III) transport via ABC system (GTP) (periplasm)
   GTP [cytosol] + H2O [cytosol] + Fe3+ [periplasm] => Fe3+ [cytosol] + GDP [cytosol] + H+ [cytosol] + Phosphate [cytosol]
   Genes: WP_068712491.1

75. Enterochelin transport2 via ABC system periplasm
   ATP [cytosol] + Enterochelin [cytosol] + H2O [cytosol] => ADP [cytosol] + H+ [cytosol] + Phosphate [cytosol] + Enterochelin [periplasm]
   Genes: WP_068712915.1

76. Enterochelin transport (secretion)
   Enterochelin [cytosol] + H+ [periplasm] => H+ [cytosol] + Enterochelin [periplasm]
   Genes: WP_068717869.1

77. D-fructose transport via PEP:Pyr PTS (periplasm)
   Phosphoenolpyruvate [cytosol] + D-Fructose [periplasm] => D-Fructose 1-phosphate [cytosol] + Pyruvate [cytosol]
   Genes: (WP_068714307.1 and WP_068717506.1 and WP_068717511.1) or (WP_068714307.1 and WP_068714309.1 and WP_068717506.1 and WP_068717511.1)

78. D-fructuronate transport via proton symport, reversible (periplasm)
   D-Fructuronate [periplasm] + H+ [periplasm] <=> D-Fructuronate [cytosol] + H+ [cytosol]
   Genes: WP_068713790.1

79. Fumarate transport via proton symport (3 H) (periplasm)
   Fumarate [periplasm] + 3 H+ [periplasm] => Fumarate [cytosol] + 3 H+ [cytosol]
   Genes: WP_068718425.1

80. Succinate:fumarate antiporter (periplasm)
   Succinate [cytosol] + Fumarate [periplasm] <=> Fumarate [cytosol] + Succinate [periplasm]
   Genes: WP_068718425.1

81. Succintate transport via proton symport (3 H) (periplasm)
   3 H+ [periplasm] + Succinate [periplasm] => 3 H+ [cytosol] + Succinate [cytosol]
   Genes: WP_068718425.1

82. Tartrate/succinate antiporter (periplasm)
   Succinate [cytosol] + L-tartrate [periplasm] <=> L-tartrate [cytosol] + Succinate [periplasm]

83. Sn-glycerol-3-phosphocholine transport via ABC system (periplasm)
   ATP [cytosol] + H2O [cytosol] + Sn-Glycero-3-phosphocholine [periplasm] => ADP [cytosol] + Sn-Glycero-3-phosphocholine [cytosol] + H+ [cytosol] + Phosphate [cytosol]
   Genes: WP_068713616.1 and WP_068713617.1 and WP_068713618.1 and WP_082712324.1

84. Sn-glycerol-3-phosphoethanolamine transport via ABC system (periplasm)
   ATP [cytosol] + H2O [cytosol] + Sn-Glycero-3-phosphoethanolamine [periplasm] => ADP [cytosol] + Sn-Glycero-3-phosphoethanolamine [cytosol] + H+ [cytosol] + Phosphate [cytosol]
   Genes: WP_068713616.1 and WP_068713617.1 and WP_068713618.1 and WP_082712324.1

85. Sn-glycerol-3-phosphoglycerol transport via ABC system (periplasm)
   ATP [cytosol] + H2O [cytosol] + Glycerophosphoglycerol [periplasm] => ADP [cytosol] + Glycerophosphoglycerol [cytosol] + H+ [cytosol] + Phosphate [cytosol]
   Genes: WP_068713616.1 and WP_068713617.1 and WP_068713618.1 and WP_082712324.1

86. Sn-glycerol-3-phosphoethanolamine transport via ABC system (periplasm)
   ATP [cytosol] + H2O [cytosol] + Sn-Glycero-3-phospho-1-inositol [periplasm] => ADP [cytosol] + Sn-Glycero-3-phospho-1-inositol [cytosol] + H+ [cytosol] + Phosphate [cytosol]
   Genes: WP_068713616.1 and WP_068713617.1 and WP_068713618.1 and WP_082712324.1

87. Sn-glycerol-3-phosphoserine transport via ABC system (periplasm)
   ATP [cytosol] + H2O [cytosol] + Glycerophosphoserine [periplasm] => ADP [cytosol] + Glycerophosphoserine [cytosol] + H+ [cytosol] + Phosphate [cytosol]
   Genes: WP_068713616.1 and WP_068713617.1 and WP_068713618.1 and WP_082712324.1

88. D-galactose transport via ABC system (periplasm), EC 3.6.3.17
   ATP [cytosol] + H2O [cytosol] + D-Galactose [periplasm] => ADP [cytosol] + D-Galactose [cytosol] + H+ [cytosol] + Phosphate [cytosol]
   Genes: WP_068715719.1 and WP_068715721.1 and WP_068715723.1 and WP_068715725.1

89. D-galactarte transport via proton symport, reversible (periplasm)
   D-Galactarate [periplasm] + H+ [periplasm] <=> D-Galactarate [cytosol] + H+ [cytosol]
   Genes: WP_068717461.1

90. D-galactose transport in via proton symport (periplasm)
   D-Galactose [periplasm] + H+ [periplasm] => D-Galactose [cytosol] + H+ [cytosol]
   Genes: WP_068711643.1

91. D-galacturonate transport via proton symport, reversible (periplasm)
   D-Galacturonate [periplasm] + H+ [periplasm] <=> D-Galacturonate [cytosol] + H+ [cytosol]

92. D-gluconate transport via proton symport, reversible (periplasm)
   D-Gluconate [periplasm] + H+ [periplasm] <=> D-Gluconate [cytosol] + H+ [cytosol]
   Genes: WP_068713790.1 or WP_068715733.1

93. D-glucose transport via PEP:Pyr PTS (periplasm)
   Phosphoenolpyruvate [cytosol] + D-Glucose [periplasm] => D-Glucose 6-phosphate [cytosol] + Pyruvate [cytosol]
   Genes: WP_068714307.1 and WP_068714311.1

94. D-glucarate transport via proton symport, reversible (periplasm)
   D-Glucarate [periplasm] + H+ [periplasm] <=> D-Glucarate [cytosol] + H+ [cytosol]
   Genes: WP_068717461.1

95. D-glucose transport in via proton symport (periplasm)
   D-Glucose [periplasm] + H+ [periplasm] => D-Glucose [cytosol] + H+ [cytosol]
   Genes: WP_068711643.1

96. L-glutamine transport via ABC system (periplasm), EC 3.6.3.21
   ATP [cytosol] + H2O [cytosol] + L-Glutamine [periplasm] => ADP [cytosol] + L-Glutamine [cytosol] + H+ [cytosol] + Phosphate [cytosol]
   Genes: WP_068711269.1 and WP_068717274.1 and WP_068718413.1

97. L-glutamate transport via ABC system (periplasm), EC 3.6.3.21
   ATP [cytosol] + H2O [cytosol] + L-Glutamate [periplasm] => ADP [cytosol] + L-Glutamate [cytosol] + H+ [cytosol] + Phosphate [cytosol]
   Genes: WP_068713724.1 and WP_068713725.1 and WP_068713726.1 and WP_068713727.1

98. L-glutamate transport via proton symport, reversible (periplasm)
   L-Glutamate [periplasm] + H+ [periplasm] <=> L-Glutamate [cytosol] + H+ [cytosol]
   Genes: WP_068713590.1

99. Glyceraldehyde facilitated diffusion (periplasm)
   D-Glyceraldehyde [periplasm] <=> D-Glyceraldehyde [cytosol]
   Genes: WP_068718187.1

100. Glycine betaine transport via ABC system (periplasm)
   ATP [cytosol] + H2O [cytosol] + Glycine betaine [periplasm] => ADP [cytosol] + Glycine betaine [cytosol] + H+ [cytosol] + Phosphate [cytosol]
   Genes: WP_068715766.1 and WP_068715769.1 and WP_068716107.1

101. Glycine betaine transport via proton symport (periplasm)
   Glycine betaine [periplasm] + H+ [periplasm] => Glycine betaine [cytosol] + H+ [cytosol]
   Genes: WP_068716807.1

102. Sn-Glycerol 2-phosphate transport via ABC system (periplasm)
   ATP [cytosol] + H2O [cytosol] + Glycerol 2-phosphate [periplasm] => ADP [cytosol] + Glycerol 2-phosphate [cytosol] + H+ [cytosol] + Phosphate [cytosol]
   Genes: WP_068713616.1 and WP_068713617.1 and WP_068713618.1 and WP_082712324.1

103. Sn-Glycerol 3-phosphate transport via ABC system (periplasm), EC 3.6.3.20
   ATP [cytosol] + H2O [cytosol] + Glycerol 3-phosphate [periplasm] => ADP [cytosol] + Glycerol 3-phosphate [cytosol] + H+ [cytosol] + Phosphate [cytosol]
   Genes: WP_068713616.1 and WP_068713617.1 and WP_068713618.1 and WP_082712324.1

104. D-glycerate transport via proton symport, reversible (periplasm)
   (R)-Glycerate [periplasm] + H+ [periplasm] <=> (R)-Glycerate [cytosol] + H+ [cytosol]
   Genes: WP_068717461.1

105. Glycolate transport via proton symport, reversible (periplasm)
   Glycolate [periplasm] + H+ [periplasm] <=> Glycolate [cytosol] + H+ [cytosol]
   Genes: WP_068717875.1

106. Glycerol transport via channel (periplasm)
   Glycerol [cytosol] <=> Glycerol [periplasm]
   Genes: WP_068718187.1 (can also be spontaneous)

107. Glycine transport in via sodium symport (periplasm)
   Glycine [periplasm] + Sodium [periplasm] => Glycine [cytosol] + Sodium [cytosol]
   Genes: WP_068712210.1

108. Guanine transport in via proton symport (periplasm)
   Guanine [periplasm] + H+ [periplasm] => Guanine [cytosol] + H+ [cytosol]
   Genes: WP_068715526.1

109. Guanine transport via diffusion (periplasm)
   Guanine [periplasm] <=> Guanine [cytosol]
   Genes: WP_068717680.1

110. H2O transport via diffusion (periplasm)
   H2O [periplasm] <=> H2O [cytosol]
   Genes: none (spontaneous)

111. H2s transport (periplasm)
   Hydrogen sulfide [cytosol] => Hydrogen sulfide [periplasm]
   Genes: none (spontaneous)

112. Hydrogen transport diffusion (periplasm)
   H2 [periplasm] <=> H2 [cytosol]
   Genes: none (spontaneous)

113. Hexanoate transport via proton symport, reversible (periplasm)
   H+ [periplasm] + Hexanoate (n-C6:0) [periplasm] <=> H+ [cytosol] + Hexanoate (n-C6:0) [cytosol]

114. L-histidine transport via ABC system (periplasm), EC 3.6.3.21
   ATP [cytosol] + H2O [cytosol] + L-Histidine [periplasm] => ADP [cytosol] + H+ [cytosol] + L-Histidine [cytosol] + Phosphate [cytosol]
   Genes: (WP_068713724.1 and WP_068713725.1 and WP_068713726.1 and WP_068713727.1) or (WP_068714580.1 and WP_068714582.1 and WP_068716062.1 and WP_068716741.1)

115. L-histidine reversible transport via proton symport (periplasm)
   H+ [periplasm] + L-Histidine [periplasm] <=> H+ [cytosol] + L-Histidine [cytosol]
   Genes: WP_068716166.1

116. L-homoserineserine efflux via proton symport
   L-Homoserine [cytosol] + H+ [periplasm] => H+ [cytosol] + L-Homoserine [periplasm]
   Genes: WP_068712939.1

117. ICITt kt
   H+ [periplasm] + Isocitrate [periplasm] <=> H+ [cytosol] + Isocitrate [cytosol]
   Genes: WP_068716807.1

118. L-isoleucine transport via ABC system (periplasm)
   ATP [cytosol] + H2O [cytosol] + L-Isoleucine [periplasm] => ADP [cytosol] + H+ [cytosol] + L-Isoleucine [cytosol] + Phosphate [cytosol]
   Genes: WP_068713724.1 and WP_068713725.1 and WP_068713726.1 and WP_068713727.1

119. L-isoleucine reversible transport via proton symport (periplasm)
   H+ [periplasm] + L-Isoleucine [periplasm] <=> H+ [cytosol] + L-Isoleucine [cytosol]
   Genes: WP_068714884.1

120. Indole transport via proton symport, irreversible (periplasm)
   H+ [cytosol] + Indole [cytosol] => H+ [periplasm] + Indole [periplasm]
   Genes: WP_068711378.1 or (WP_068711376.1 and WP_068711378.1) or (WP_068711376.1 and WP_068711378.1 and WP_068715046.1)

121. Na+/myo-inositol symporter (periplasm)
   Myo-Inositol [periplasm] + Sodium [periplasm] => Myo-Inositol [cytosol] + Sodium [cytosol]
   Genes: WP_068716192.1

122. KDO(2)-lipid IV A transport via ABC system (periplasm)
   ATP [cytosol] + H2O [cytosol] + KDO(2)-lipid IV(A) [cytosol] => ADP [cytosol] + H+ [cytosol] + Phosphate [cytosol] + KDO(2)-lipid IV(A) [periplasm]
   Genes: WP_068714112.1 or WP_068715325.1

123. L-alanyl-D-glutamate transport in via proton symport (periplasm)
   L-alanine-D-glutamate [periplasm] + H+ [periplasm] => L-alanine-D-glutamate [cytosol] + H+ [cytosol]
   Genes: WP_068714283.1

124. L-alanyl-L-glutamate transport in via proton symport (periplasm)
   L-alanine-L-glutamate [periplasm] + H+ [periplasm] => L-alanine-L-glutamate [cytosol] + H+ [cytosol]
   Genes: WP_068714283.1